DNA replication in Rhizobium sophoriradicis

Class: Genetic information processing. Proteins placed by automatic annotation (unreviewed entries).

Member: ribonucleoside-diphosphate reductase (EC 1.17.4.1). Genes: nrdF (CPT34_32120, A0A2A5KJ24), CPT34_32115 (A0A2A5KJ49)
  a 2'-deoxyribonucleoside 5'-diphosphate + [thioredoxin]-disulfide + H2O = a ribonucleoside 5'-diphosphate + [thioredoxin]-dithiol [RHEA:23252]
